EMBL GEMs Paenibacillus harenae DSM 16969: Galactose metabolism
Organism: Paenibacillus harenae DSM 16969
4 reactions and 3 genes.
The model file names no subsystems; reactions are grouped by the subsystem or pathway that their identifiers have in BiGG, VMH, KEGG or MetaCyc, so a group may be only a fragment of its pathway.

- Alpha-D-Galactose 1-phosphate + H+ + UTP <-> Diphosphate + UDPgalactose in the cytosol. Galactose 1 phosphate uridylyltransferase (EC 2.7.7.64), encoded by WP_028609368.1.
- H2O + Raffinose -> D-Galactose + Sucrose in the cytosol. Raffinose galactohydrolase (EC 3.2.1.22), encoded by WP_028609428.1.
- H2O + Tryptophanyl-beta-D-glucuronide -> D-Glucuronate + H+ + L-Tryptophan in the cytosol. Beta-glucuronidase (tryptophanyl), encoded by WP_028611603.1.
- L-Tryptophan + UDP-D-glucuronate <-> UDP + Tryptophanyl-beta-D-glucuronide in the cytosol. Glucuronosyltransferase (tryptophanyl), no gene assigned.

Genes: WP_028609368.1, WP_028611603.1, WP_028609428.1